Organism: Paenibacillus paeoniae. Proteins placed by automatic annotation (unreviewed entries).

Sub-pathway: 1-deoxy-D-xylulose 5-phosphate from D-glyceraldehyde 3-phosphate and pyruvate
Step 1 of 1: 1-deoxy-D-xylulose-5-phosphate synthase (EC 2.2.1.7). Genes: dxs (DX130_10135, A0A371PMB2)
  D-glyceraldehyde 3-phosphate + pyruvate + H(+) = 1-deoxy-D-xylulose 5-phosphate + CO2 [RHEA:12605]

Pathway: 1-deoxy-D-xylulose 5-phosphate biosynthesis (metabolic intermediate biosynthesis) in Paenibacillus paeoniae.
